Organism: Gossypium davidsonii. Proteins placed by automatic annotation (unreviewed entries).

Member: tRNA (guanine(46)-N(7))-methyltransferase (EC 2.1.1.33). Genes: Godav_015287 (A0A7J8RP21)
  guanosine(46) in tRNA + S-adenosyl-L-methionine = N(7)-methylguanosine(46) in tRNA + S-adenosyl-L-homocysteine [RHEA:42708]
Other members. Genes: Godav_005484 (A0A7J8S0S7)

Pathway: N(7)-methylguanine-tRNA biosynthesis (trna modification) in Gossypium davidsonii.
